# Glyma.19G256700 targets

Organism: Glycine max
Source: PlantRegMap
Method: promoter scan with the factor's binding motif, no further support

Genes with the motif in their promoter (780):
Glyma.01G015800, Glyma.01G017000, Glyma.01G021700, Glyma.01G022900, Glyma.01G034700, Glyma.01G034800, Glyma.01G037000, Glyma.01G056900, Glyma.01G059100, Glyma.01G060100, Glyma.01G069600, Glyma.01G078300, Glyma.01G080600, Glyma.01G090400, Glyma.01G102300, Glyma.01G102900, Glyma.01G112900, Glyma.01G116500, Glyma.01G116700, Glyma.01G136200, Glyma.01G138600, Glyma.01G138900, Glyma.01G148400, Glyma.01G151500, Glyma.01G153200,
Glyma.01G169800, Glyma.01G171200, Glyma.01G175600, Glyma.01G177100, Glyma.01G177800, Glyma.01G178600, Glyma.01G183600, Glyma.01G197900, Glyma.01G198100, Glyma.01G202700, Glyma.01G203400, Glyma.01G205300, Glyma.01G208400, Glyma.01G212700, Glyma.01G216200, Glyma.01G216700, Glyma.01G218600, Glyma.01G226400, Glyma.01G229300, Glyma.01G245000, Glyma.02G015200, Glyma.02G018600, Glyma.02G031600, Glyma.02G037000, Glyma.02G038800,
Glyma.02G041400, Glyma.02G076700, Glyma.02G081700, Glyma.02G089500, Glyma.02G094700, Glyma.02G099000, Glyma.02G105000, Glyma.02G107500, Glyma.02G127200, Glyma.02G141900, Glyma.02G146000, Glyma.02G148400, Glyma.02G153900, Glyma.02G164300, Glyma.02G180400, Glyma.02G187800, Glyma.02G192700, Glyma.02G193100, Glyma.02G205300, Glyma.02G206600, Glyma.02G206800, Glyma.02G212900, Glyma.02G219100, Glyma.02G221100, Glyma.02G225300,
Glyma.02G227900, Glyma.02G240000, Glyma.02G243900, Glyma.02G244900, Glyma.02G256900, Glyma.02G267300, Glyma.02G268200, Glyma.02G272600, Glyma.02G294200, Glyma.02G304700, Glyma.03G034600, Glyma.03G036000, Glyma.03G044600, Glyma.03G053700, Glyma.03G056600, Glyma.03G059200, Glyma.03G066600, Glyma.03G081600, Glyma.03G097800, Glyma.03G104700, Glyma.03G107500, Glyma.03G108700, Glyma.03G109800, Glyma.03G110200, Glyma.03G110600,
Glyma.03G111700, Glyma.03G112200, Glyma.03G122700, Glyma.03G124900, Glyma.03G128100, Glyma.03G130100, Glyma.03G133800, Glyma.03G138600, Glyma.03G145400, Glyma.03G172300, Glyma.03G174100, Glyma.03G174700, Glyma.03G177800, Glyma.03G178000, Glyma.03G181900, Glyma.03G201200, Glyma.03G202400, Glyma.03G210500, Glyma.03G212700, Glyma.03G213500, Glyma.03G214600, Glyma.03G215400, Glyma.03G224400, Glyma.04G009700, Glyma.04G010200,
Glyma.04G011200, Glyma.04G011800, Glyma.04G012000, Glyma.04G018800, Glyma.04G022200, Glyma.04G024500, Glyma.04G025700, Glyma.04G029300, Glyma.04G047200, Glyma.04G054300, Glyma.04G063100, Glyma.04G065500, Glyma.04G081000, Glyma.04G081100, Glyma.04G090300, Glyma.04G103900, Glyma.04G115000, Glyma.04G116900, Glyma.04G119900, Glyma.04G121700, Glyma.04G124400, Glyma.04G131100, Glyma.04G147000, Glyma.04G147400, Glyma.04G155900,
Glyma.04G158600, Glyma.04G159700, Glyma.04G175500, Glyma.04G180600, Glyma.04G188600, Glyma.04G193900, Glyma.04G197600, Glyma.04G200500, Glyma.04G208300, Glyma.04G247600, Glyma.05G002900, Glyma.05G014800, Glyma.05G023500, Glyma.05G023600, Glyma.05G032300, Glyma.05G038600, Glyma.05G049800, Glyma.05G050000, Glyma.05G062600, Glyma.05G064500, Glyma.05G071000, Glyma.05G080300, Glyma.05G084900, Glyma.05G091600, Glyma.05G092900,
Glyma.05G105800, Glyma.05G110900, Glyma.05G118300, Glyma.05G119100, Glyma.05G133300, Glyma.05G133400, Glyma.05G141200, Glyma.05G142100, Glyma.05G142800, Glyma.05G148400, Glyma.05G152600, Glyma.05G152900, Glyma.05G176300, Glyma.05G177700, Glyma.05G184100, Glyma.05G184700, Glyma.05G191700, Glyma.05G224700, Glyma.05G228600, Glyma.05G232700, Glyma.05G235700, Glyma.05G245400, Glyma.05G246200, Glyma.05G247600, Glyma.05G248100,
Glyma.06G005300, Glyma.06G008100, Glyma.06G011400, Glyma.06G013800, Glyma.06G019100, Glyma.06G026700, Glyma.06G028600, Glyma.06G038600, Glyma.06G050300, Glyma.06G067400, Glyma.06G071000, Glyma.06G071100, Glyma.06G079300, Glyma.06G080500, Glyma.06G082800, Glyma.06G089200, Glyma.06G089300, Glyma.06G105000, Glyma.06G106800, Glyma.06G110900, Glyma.06G111400, Glyma.06G119100, Glyma.06G119600, Glyma.06G138100, Glyma.06G141600,
Glyma.06G155700, Glyma.06G157000, Glyma.06G157400, Glyma.06G170300, Glyma.06G172200, Glyma.06G177000, Glyma.06G177100, Glyma.06G177500, Glyma.06G192700, Glyma.06G198900, Glyma.06G205600, Glyma.06G209800, Glyma.06G221500, Glyma.06G230500, Glyma.06G231400, Glyma.06G235600, Glyma.06G247700, Glyma.06G249300, Glyma.06G253700, Glyma.06G255800, Glyma.06G256900, Glyma.06G260900, Glyma.06G262200, Glyma.06G266500, Glyma.06G269500,
Glyma.06G270400, Glyma.06G270900, Glyma.06G286200, Glyma.06G292600, Glyma.06G302800, Glyma.06G308100, Glyma.06G317000, Glyma.07G004700, Glyma.07G006900, Glyma.07G021500, Glyma.07G027400, Glyma.07G027800, Glyma.07G037000, Glyma.07G037900, Glyma.07G038000, Glyma.07G038800, Glyma.07G044300, Glyma.07G044900, Glyma.07G046900, Glyma.07G057600, Glyma.07G058600, Glyma.07G071300, Glyma.07G087300, Glyma.07G089700, Glyma.07G100500,
Glyma.07G119400, Glyma.07G138400, Glyma.07G144700, Glyma.07G166100, Glyma.07G167600, Glyma.07G185800, Glyma.07G207500, Glyma.07G209100, Glyma.07G222900, Glyma.07G223800, Glyma.07G226800, Glyma.07G237700, Glyma.07G239500, Glyma.07G241400, Glyma.07G247900, Glyma.07G255000, Glyma.07G255500, Glyma.07G255700, Glyma.07G256500, Glyma.07G259800, Glyma.07G265000, Glyma.07G269200, Glyma.07G273000, Glyma.08G038200, Glyma.08G041900,
Glyma.08G043100, Glyma.08G055900, Glyma.08G071100, Glyma.08G073300, Glyma.08G074200, Glyma.08G087900, Glyma.08G089200, Glyma.08G096500, Glyma.08G101900, Glyma.08G103400, Glyma.08G105400, Glyma.08G106400, Glyma.08G112600, Glyma.08G134700, Glyma.08G141800, Glyma.08G142700, Glyma.08G148200, Glyma.08G164000, Glyma.08G182500, Glyma.08G183500, Glyma.08G184800, Glyma.08G189600, Glyma.08G196700, Glyma.08G210100, Glyma.08G220700,
Glyma.08G224100, Glyma.08G227300, Glyma.08G242300, Glyma.08G249900, Glyma.08G250900, Glyma.08G251000, Glyma.08G253000, Glyma.08G257800, Glyma.08G261100, Glyma.08G266400, Glyma.08G270600, Glyma.08G274000, Glyma.08G279300, Glyma.08G302500, Glyma.08G309600, Glyma.08G311200, Glyma.08G318500, Glyma.08G341200, Glyma.08G341300, Glyma.08G341400, Glyma.08G349200, Glyma.08G350600, Glyma.08G361700, Glyma.09G003000, Glyma.09G004100,
Glyma.09G005500, Glyma.09G011300, Glyma.09G016900, Glyma.09G029100, Glyma.09G052600, Glyma.09G069400, Glyma.09G073000, Glyma.09G076100, Glyma.09G082600, Glyma.09G104900, Glyma.09G110200, Glyma.09G130000, Glyma.09G131800, Glyma.09G144500, Glyma.09G155700, Glyma.09G157700, Glyma.09G166000, Glyma.09G168000, Glyma.09G196000, Glyma.09G199400, Glyma.09G205800, Glyma.09G206900, Glyma.09G207900, Glyma.09G218100, Glyma.09G218900,
Glyma.09G229900, Glyma.09G234700, Glyma.09G242900, Glyma.09G248900, Glyma.09G260100, Glyma.09G282000, Glyma.10G008100, Glyma.10G014700, Glyma.10G015800, Glyma.10G020000, Glyma.10G024800, Glyma.10G046300, Glyma.10G057600, Glyma.10G065800, Glyma.10G069400, Glyma.10G070500, Glyma.10G075100, Glyma.10G102400, Glyma.10G106100, Glyma.10G109700, Glyma.10G110000, Glyma.10G124300, Glyma.10G124800, Glyma.10G133000, Glyma.10G154600,
Glyma.10G154800, Glyma.10G155300, Glyma.10G157700, Glyma.10G157900, Glyma.10G163100, Glyma.10G170800, Glyma.10G171200, Glyma.10G174400, Glyma.10G175400, Glyma.10G178900, Glyma.10G184100, Glyma.10G186000, Glyma.10G188500, Glyma.10G197600, Glyma.10G201000, Glyma.10G207100, Glyma.10G216900, Glyma.10G218000, Glyma.10G221700, Glyma.10G232600, Glyma.10G235500, Glyma.10G242100, Glyma.10G253000, Glyma.10G256800, Glyma.10G259600,
Glyma.10G270000, Glyma.10G280300, Glyma.10G290800, Glyma.11G003300, Glyma.11G008600, Glyma.11G016300, Glyma.11G017900, Glyma.11G018000, Glyma.11G018200, Glyma.11G022800, Glyma.11G043600, Glyma.11G043700, Glyma.11G045300, Glyma.11G063600, Glyma.11G077900, Glyma.11G085800, Glyma.11G092100, Glyma.11G097800, Glyma.11G103800, Glyma.11G110800, Glyma.11G160100, Glyma.11G181500, Glyma.11G181900, Glyma.11G182400, Glyma.11G185700,
Glyma.11G189000, Glyma.11G193100, Glyma.11G216800, Glyma.11G221300, Glyma.11G243600, Glyma.11G252000, Glyma.12G018200, Glyma.12G030300, Glyma.12G032900, Glyma.12G037100, Glyma.12G051400, Glyma.12G060200, Glyma.12G063000, Glyma.12G067300, Glyma.12G073100, Glyma.12G073800, Glyma.12G077200, Glyma.12G086200, Glyma.12G091600, Glyma.12G096700, Glyma.12G100700, Glyma.12G102400, Glyma.12G130100, Glyma.12G135100, Glyma.12G136600,
Glyma.12G139000, Glyma.12G147800, Glyma.12G164800, Glyma.12G165700, Glyma.12G168100, Glyma.12G171700, Glyma.12G180100, Glyma.12G183600, Glyma.12G191700, Glyma.12G193800, Glyma.12G197400, Glyma.12G204000, Glyma.12G209100, Glyma.12G227600, Glyma.12G235800, Glyma.13G004300, Glyma.13G008800, Glyma.13G027600, Glyma.13G032200, Glyma.13G043100, Glyma.13G050000, Glyma.13G050100, Glyma.13G074800, Glyma.13G078400, Glyma.13G081400,
Glyma.13G088100, Glyma.13G106000, Glyma.13G120600, Glyma.13G128300, Glyma.13G132200, Glyma.13G133000, Glyma.13G133500, Glyma.13G152200, Glyma.13G159300, Glyma.13G167900, Glyma.13G182500, Glyma.13G182600, Glyma.13G201300, Glyma.13G216700, Glyma.13G216800, Glyma.13G229900, Glyma.13G241800, Glyma.13G267800, Glyma.13G268500, Glyma.13G269200, Glyma.13G287700, Glyma.13G288300, Glyma.13G300700, Glyma.13G308700, Glyma.13G310500,
Glyma.13G311000, Glyma.13G317400, Glyma.13G327500, Glyma.13G337200, Glyma.13G339000, Glyma.13G343600, Glyma.13G356700, Glyma.13G360500, Glyma.13G364100, Glyma.13G367200, Glyma.13G369000, Glyma.13G369300, Glyma.13G371700, Glyma.13G372800, Glyma.14G008500, Glyma.14G009100, Glyma.14G021000, Glyma.14G022700, Glyma.14G028100, Glyma.14G045400, Glyma.14G049200, Glyma.14G065500, Glyma.14G084300, Glyma.14G084500, Glyma.14G103500,
Glyma.14G111500, Glyma.14G121100, Glyma.14G122800, Glyma.14G125700, Glyma.14G129400, Glyma.14G133000, Glyma.14G133800, Glyma.14G146200, Glyma.14G154400, Glyma.14G156600, Glyma.14G171500, Glyma.14G173200, Glyma.14G185000, Glyma.14G191900, Glyma.14G208700, Glyma.14G214100, Glyma.15G004800, Glyma.15G007200, Glyma.15G010900, Glyma.15G013400, Glyma.15G028200, Glyma.15G044500, Glyma.15G049000, Glyma.15G053000, Glyma.15G061400,
Glyma.15G093400, Glyma.15G100100, Glyma.15G100700, Glyma.15G105100, Glyma.15G109400, Glyma.15G113200, Glyma.15G114000, Glyma.15G120900, Glyma.15G122500, Glyma.15G131200, Glyma.15G134900, Glyma.15G135300, Glyma.15G146900, Glyma.15G165300, Glyma.15G178900, Glyma.15G188200, Glyma.15G189800, Glyma.15G202000, Glyma.15G203700, Glyma.15G213400, Glyma.15G230400, Glyma.15G240300, Glyma.15G241300, Glyma.15G269400, Glyma.15G276700,
Glyma.16G007200, Glyma.16G007800, Glyma.16G012600, Glyma.16G019200, Glyma.16G027500, Glyma.16G034300, Glyma.16G039700, Glyma.16G045300, Glyma.16G046700, Glyma.16G050100, Glyma.16G051600, Glyma.16G056300, Glyma.16G057600, Glyma.16G064200, Glyma.16G081100, Glyma.16G081900, Glyma.16G082200, Glyma.16G083900, Glyma.16G092400, Glyma.16G098100, Glyma.16G100900, Glyma.16G107900, Glyma.16G116700, Glyma.16G145300, Glyma.16G155200,
Glyma.16G165600, Glyma.16G167100, Glyma.16G181800, Glyma.16G182100, Glyma.16G183900, Glyma.16G209500, Glyma.16G214400, Glyma.16G217800, Glyma.17G010600, Glyma.17G013100, Glyma.17G034400, Glyma.17G040300, Glyma.17G041600, Glyma.17G052000, Glyma.17G085500, Glyma.17G088400, Glyma.17G089900, Glyma.17G095100, Glyma.17G099300, Glyma.17G104000, Glyma.17G106400, Glyma.17G109400, Glyma.17G115500, Glyma.17G123300, Glyma.17G126400,
Glyma.17G131800, Glyma.17G132000, Glyma.17G134300, Glyma.17G155900, Glyma.17G165800, Glyma.17G168400, Glyma.17G175800, Glyma.17G179900, Glyma.17G189000, Glyma.17G197000, Glyma.17G202300, Glyma.17G204200, Glyma.17G208500, Glyma.17G208600, Glyma.17G215400, Glyma.17G218700, Glyma.17G219700, Glyma.17G219900, Glyma.17G222400, Glyma.17G240600, Glyma.17G245500, Glyma.17G248800, Glyma.18G000400, Glyma.18G007600, Glyma.18G038500,
Glyma.18G039800, Glyma.18G050700, Glyma.18G061700, Glyma.18G069200, Glyma.18G079700, Glyma.18G080800, Glyma.18G081600, Glyma.18G085400, Glyma.18G103100, Glyma.18G104400, Glyma.18G116200, Glyma.18G126700, Glyma.18G141200, Glyma.18G160200, Glyma.18G163500, Glyma.18G177100, Glyma.18G179600, Glyma.18G181500, Glyma.18G188800, Glyma.18G199300, Glyma.18G210100, Glyma.18G214700, Glyma.18G225200, Glyma.18G229700, Glyma.18G232400,
Glyma.18G235900, Glyma.18G265100, Glyma.18G271400, Glyma.18G271800, Glyma.18G272200, Glyma.18G278100, Glyma.18G278600, Glyma.18G279500, Glyma.18G286700, Glyma.18G293500, Glyma.19G005300, Glyma.19G006100, Glyma.19G011300, Glyma.19G015000, Glyma.19G015300, Glyma.19G018400, Glyma.19G039000, Glyma.19G050100, Glyma.19G054600, Glyma.19G068800, Glyma.19G075400, Glyma.19G076400, Glyma.19G099800, Glyma.19G111800, Glyma.19G115100,
Glyma.19G121600, Glyma.19G136100, Glyma.19G148600, Glyma.19G148900, Glyma.19G158600, Glyma.19G164100, Glyma.19G170400, Glyma.19G175100, Glyma.19G178700, Glyma.19G183800, Glyma.19G186300, Glyma.19G193700, Glyma.19G220600, Glyma.19G221300, Glyma.19G237000, Glyma.19G242300, Glyma.19G244900, Glyma.20G004600, Glyma.20G014200, Glyma.20G022700, Glyma.20G031900, Glyma.20G046700, Glyma.20G048400, Glyma.20G053100, Glyma.20G065400,
Glyma.20G067300, Glyma.20G078300, Glyma.20G092000, Glyma.20G103200, Glyma.20G108800, Glyma.20G111300, Glyma.20G113400, Glyma.20G114300, Glyma.20G118600, Glyma.20G122900, Glyma.20G145100, Glyma.20G148800, Glyma.20G152000, Glyma.20G174400, Glyma.20G193500, Glyma.20G203200, Glyma.20G204500, Glyma.20G205500, Glyma.20G208300, Glyma.20G208400, Glyma.20G219900, Glyma.20G233000, Glyma.20G234500, Glyma.20G236800, Glyma.20G237200,
Glyma.U012800, Glyma.U018300, Glyma.U036800, Glyma.U038100, Glyma.U040800
